# Sulfur relay system - Castellaniella defragrans
KEGG pathway cdn04122
Organism: Castellaniella defragrans (Prokaryotes > Bacteria > Betaproteobacteria > Castellaniella)
Projected from a reference pathway through KEGG orthologs, so not all of it need apply to this organism.
Class: Genetic Information Processing > Folding, sorting and degradation

Ubiquitin and ubiquitin-like proteins (Ubls) are signalling messengers that control many cellular functions, such as cell proliferation, apoptosis, and DNA repair. It is suggested that Ub-protein modification evolved from prokaryotic sulfurtransfer systems. Molybdenum cofactor (Moco) and thiamin are sulfur-containing cofactors whose biosynthesis includes a key sulfur transfer step that uses unique sulfur carrier proteins, MoaD and ThiS. Ubiquitin, MoaD, and ThiS are all structurally related proteins whose C-termini are activated through adenylation by homologous E1-like enzymes. s2T biosynthesis may share similar chemistry with Moco and thiamin synthesis. In Saccharomyces cerevisiae, Urm1 and Uba4 function as part of a ubl protein conjugation system, though they have sequence homology to bacterial sulfur-transfer enzymes and the ability to function in sulfur transfer.

Interactions and regulation (reference wiring, genes placed by orthology)
* Key: -> activation, -| inhibition, => induced expression, =| repressed expression, --- binding, -+- dissociation, ..> indirect effect, -/- lost interaction, ... state change.
* BN940_06466 [iscS]/BN940_11156 [iscS] -> BN940_08271 [TST]/BN940_12631 [TST]
* BN940_06466 [iscS]/BN940_11156 [iscS] -> BN940_11666 [tusA]
* BN940_15661 [moaD] -> BN940_15666 [MOCS2B]

Genes
* BN940_06466: Cysteine desulfurase [K04487; EC 2.8.1.7]
* BN940_11156: Cysteine desulfurase [K04487; EC 2.8.1.7]
* BN940_08271: sulfurtransferase [K01011; EC 2.8.1.1, 2.8.1.2]
* BN940_12631: Thiosulfate sulfurtransferase, rhodanese [K01011; EC 2.8.1.1, 2.8.1.2]
* BN940_11666: Molybdopterin biosynthesis protein MoeB [K04085; EC 2.8.1.-]
* BN940_07471: tRNA-specific 2-thiouridylase MnmA [K00566; EC 2.8.1.13]
* BN940_15666: Molybdenum cofactor biosynthesis protein MoaE [K03635; EC 2.8.1.12]
* BN940_15686: Molybdenum cofactor biosynthesis protein MoaA [K03639; EC 4.1.99.22]
* BN940_15661: Molybdenum cofactor biosynthesis protein MoaD [K03636]
* BN940_15656: Molybdenum cofactor biosynthesis protein MoaC [K03637; EC 4.6.1.17]
* BN940_14891: Molybdopterin biosynthesis Mog protein, molybdochelatase [K03831; EC 2.7.7.75]
* BN940_15671: Molybdenum cofactor biosynthesis protein MoaB [K03638; EC 2.7.7.75]
* BN940_16041: Sulfur carrier protein ThiS [K03154]
